A KEGG organism pathway
Organism: Adhaeribacter radiodurans (Prokaryotes > Bacteria > Bacteroidota > Adhaeribacter)
Genes are placed on KEGG's reference pathway by orthology. The organism may not use every step.

Reactions
* 2-Oxo-3-hydroxy-4-phosphobutanoate <=> O-Phospho-4-hydroxy-L-threonine. O-Phospho-4-hydroxy-L-threonine + 2-Oxoglutarate <=> 2-Oxo-3-hydroxy-4-phosphobutanoate + L-Glutamate (R05085, EC 2.6.1.52). Catalysed by phosphoserine aminotransferase: HUW48_05815.
* 3-Amino-2-oxopropyl phosphate => Pyridoxine phosphate. 3-Amino-2-oxopropyl phosphate + 1-Deoxy-D-xylulose 5-phosphate <=> Pyridoxine phosphate + Orthophosphate + 2 H2O (R05838, EC 2.6.99.2). Catalysed by pyridoxine 5-phosphate synthase: HUW48_02590.
* Pyridoxine phosphate => Pyridoxal phosphate. Pyridoxine phosphate + Oxygen <=> Hydrogen peroxide + Pyridoxal phosphate (R00278, EC 1.4.3.5). Catalysed by pyridoxamine 5'-phosphate oxidase: pdxH (HUW48_11790).
* O-Phospho-4-hydroxy-L-threonine => 4-Hydroxy-L-threonine. O-Phospho-4-hydroxy-L-threonine + H2O <=> 4-Hydroxy-L-threonine + Orthophosphate (R05086, EC 4.2.3.1). Catalysed by threonine synthase: thrC (HUW48_22725).
* Pyridoxine <=> Pyridoxal. Pyridoxine + NADP+ <=> Pyridoxal + NADPH + H+ (R01708, EC 1.1.1.65). Catalysed by pyridoxine 4-dehydrogenase: HUW48_11725.
* Pyridoxine <=> Pyridoxal. Pyridoxine + Oxygen <=> Pyridoxal + Hydrogen peroxide (R01711, EC 1.4.3.5). Catalysed by pyridoxamine 5'-phosphate oxidase: pdxH.
* Pyridoxamine phosphate => Pyridoxal phosphate. Pyridoxamine phosphate + H2O + Oxygen <=> Pyridoxal phosphate + Ammonia + Hydrogen peroxide (R00277, EC 1.4.3.5). Catalysed by pyridoxamine 5'-phosphate oxidase: pdxH.
* Pyridoxamine <=> Pyridoxal. Pyridoxamine + H2O + Oxygen <=> Pyridoxal + Ammonia + Hydrogen peroxide (R01710, EC 1.4.3.5). Catalysed by pyridoxamine 5'-phosphate oxidase: pdxH.

Name of this pathway: Vitamin B6 metabolism - Adhaeribacter radiodurans
KEGG pathway add00750
Class: Metabolism > Metabolism of cofactors and vitamins
